NAD(+) biosynthesis in Nocardia transvalensis

Class: Cofactor biosynthesis. Proteins placed by automatic annotation (unreviewed entries).

Sub-pathway: iminoaspartate from L-aspartate (oxidase route)
Step 1 of 1: L-aspartate oxidase (EC 1.4.3.16). Genes: BJY24_006789 (A0A7W9PKU5)
  L-aspartate + O2 = iminosuccinate + H2O2 [RHEA:25876]

Sub-pathway: nicotinate D-ribonucleotide from nicotinate
Step 1 of 1: nicotinate phosphoribosyltransferase (EC 6.3.4.21). Genes: BJY24_003834 (A0A7W9PF67)
  5-phospho-alpha-D-ribose 1-diphosphate + nicotinate + ATP + H2O = nicotinate beta-D-ribonucleotide + ADP + phosphate + diphosphate [RHEA:36163]

Sub-pathway: quinolinate from iminoaspartate
Step 1 of 1: quinolinate synthase (EC 2.5.1.72). Genes: nadA (BJY24_006790, A0A7W9PLI7)
  iminosuccinate + dihydroxyacetone phosphate = quinolinate + phosphate + 2 H2O + H(+) [RHEA:25888]

Sub-pathway: nicotinate D-ribonucleotide from quinolinate
Step 1 of 1: nicotinate-nucleotide diphosphorylase (carboxylating) (EC 2.4.2.19). Genes: BJY24_006788 (A0A7W9PKH0)
  nicotinate beta-D-ribonucleotide + CO2 + diphosphate = quinolinate + 5-phospho-alpha-D-ribose 1-diphosphate + 2 H(+) [RHEA:12733]

Sub-pathway: deamido-NAD(+) from nicotinate D-ribonucleotide
Step 1 of 1: nicotinate-nucleotide adenylyltransferase (EC 2.7.7.18). Genes: nadD (BJY24_007505, A0A7W9PN58)
  nicotinate beta-D-ribonucleotide + ATP + H(+) = deamido-NAD(+) + diphosphate [RHEA:22860]

Sub-pathway: NAD(+) from deamido-NAD(+) (L-Gln route)
Step 1 of 1: NAD(+) synthase (glutamine-hydrolyzing) (EC 6.3.5.1). Genes: nadE (BJY24_004752, A0A7W9UKN7)
  deamido-NAD(+) + L-glutamine + ATP + H2O = L-glutamate + AMP + diphosphate + NAD(+) + H(+) [RHEA:24384]

Sub-pathway: NAD(+) from deamido-NAD(+) (ammonia route)
Step 1 of 1: NAD(+) synthase (EC 6.3.1.5). Genes: nadE (BJY24_000702, A0A7W9UGM9)
  deamido-NAD(+) + NH4(+) + ATP = AMP + diphosphate + NAD(+) + H(+) [RHEA:21188]
